Transport, Outer Membrane Porin in Porphyrobacter donghaensis CCH1 A1
Subsystem of EMBL GEMs Porphyrobacter donghaensis CCH1 A1, a genome-scale metabolic model of Porphyrobacter donghaensis CCH1 A1. It holds 63 reactions and 3 genes.
The model file names no subsystems; reactions are grouped by the subsystem or pathway that their identifiers have in BiGG, VMH, KEGG or MetaCyc, so a group may be only a fragment of its pathway.

1. LalaDgluMdapDala (pentapeptide) transport via diffusion (extracellular to periplasm) (4PEPTtex)
   L-alanine-D-glutamate-meso-2,6-diaminoheptanedioate-D-alanine [extracellular space] ⇌ L-alanine-D-glutamate-meso-2,6-diaminoheptanedioate-D-alanine [periplasm]

2. Acetate transport via diffusion (extracellular to periplasm) (ACtex)
   Acetate [extracellular space] ⇌ Acetate [periplasm]
   Genes: WP_073975455.1

3. L-asparagine transport via diffusion (extracellular to periplasm) (ASNtex)
   L-Asparagine [extracellular space] ⇌ L-Asparagine [periplasm]

4. Arsenite transport via diffusion (extracellular to periplasm) (ASO3tex)
   Arsenite [extracellular space] ⇌ Arsenite [periplasm]

5. Butanesulfonate transport via diffusion (extracellular to periplasm) (BUTSO3tex)
   Butanesulfonate [extracellular space] ⇌ Butanesulfonate [periplasm]
   Genes: WP_073975455.1

6. Butyrate transport via diffusion (extracellular to periplasm) (BUTtex)
   Butyrate (n-C4:0) [extracellular space] ⇌ Butyrate (n-C4:0) [periplasm]
   Genes: WP_073975455.1

7. Calcium (Ca+2) transport via diffusion (extracellular to periplasm) (CA2tex), EC 3.6.3.8
   Calcium [extracellular space] ⇌ Calcium [periplasm]
   Genes: WP_073975455.1

8. Cadmium (Cd+2) transport via diffusion (extracellular to periplasm) (CD2tex)
   Cadmium [extracellular space] ⇌ Cadmium [periplasm]
   Genes: WP_073975455.1

9. Chloride (Cl-1) transport via diffusion (extracellular to periplasm) (CLtex)
   Chloride [extracellular space] ⇌ Chloride [periplasm]
   Genes: WP_073975455.1

10. CO2 transport via diffusion (extracellular to periplasm) (CO2tex)
   CO2 [extracellular space] ⇌ CO2 [periplasm]
   Genes: WP_073975455.1

11. Cobalt (Co+2) transport via diffusion (extracellular to periplasm) (COBALT2tex)
   Co2+ [extracellular space] ⇌ Co2+ [periplasm]
   Genes: WP_073975455.1

12. Copper (Cu+2) transport via diffusion (extracellular to periplasm) (CU2tex)
   Cu2+ [extracellular space] ⇌ Cu2+ [periplasm]
   Genes: WP_073975455.1

13. Copper (Cu+1) transport via diffusion (extracellular to periplasm) (CUtex)
   Cu+ [extracellular space] ⇌ Cu+ [periplasm]
   Genes: WP_073975455.1

14. D-Alanine transport via diffusion (extracellular to periplasm) (DALAtex)
   D-Alanine [extracellular space] ⇌ D-Alanine [periplasm]

15. D-arabinose transport via diffusion (extracellular to periplasm) (DARBtex)
   D Arabinose [extracellular space] ⇌ D Arabinose [periplasm]
   Genes: WP_073975004.1

16. Decanoate transport via diffusion (extracellular to periplasm) (DCAtex)
   Decanoate (n-C10:0) [extracellular space] ⇌ Decanoate (n-C10:0) [periplasm]

17. Ethanesulfonate transport via diffusion (extracellular to periplasm) (ETHSO3tex)
   Ethanesulfonate [extracellular space] ⇌ Ethanesulfonate [periplasm]
   Genes: WP_073975455.1

18. Ethanol transport via diffusion (extracellular to periplasm) (ETOHtex)
   Ethanol [extracellular space] ⇌ Ethanol [periplasm]
   Genes: WP_073975455.1

19. Iron (II) transport via diffusion (extracellular to periplasm) (FE2tex)
   Fe2+ [extracellular space] ⇌ Fe2+ [periplasm]
   Genes: WP_073975455.1

20. Iron (III) transport via diffusion (extracellular to periplasm) (FE3tex)
   Fe3+ [extracellular space] ⇌ Fe3+ [periplasm]
   Genes: WP_073975455.1

21. Formamide transport via diffusion extracellular to periplasm (FOAMtex)
   Formamide [extracellular space] ⇌ Formamide [periplasm]

22. Formate transport via diffusion (extracellular to periplasm) (FORtex)
   Formate [extracellular space] ⇌ Formate [periplasm]
   Genes: WP_073975455.1

23. Glycero-3-phosphoethanolamine transport via diffusion (extracellular to periplasm) (G3PEtex)
   Sn-Glycero-3-phosphoethanolamine [extracellular space] ⇌ Sn-Glycero-3-phosphoethanolamine [periplasm]

24. D-galactose transport via diffusion (extracellular to periplasm) (GALtex)
   D-Galactose [extracellular space] ⇌ D-Galactose [periplasm]

25. D-galacturonate transport via diffusion (extracellular to periplasm) (GALURtex)
   D-Galacturonate [extracellular space] ⇌ D-Galacturonate [periplasm]
   Genes: WP_073975455.1

26. D-gluconate transport via diffusion (extracellular to periplasm) (GLCNtex)
   D-Gluconate [extracellular space] ⇌ D-Gluconate [periplasm]

27. D-glucuronat transport via diffusion (extracellular to periplasm) (GLCURtex)
   D-Glucuronate [extracellular space] ⇌ D-Glucuronate [periplasm]
   Genes: WP_073975455.1

28. Glycerol transport via diffusion (extracellular to periplasm) (GLYCtex)
   Glycerol [extracellular space] ⇌ Glycerol [periplasm]
   Genes: WP_073975455.1

29. H2O transport via diffusion (extracellular to periplasm) (H2Otex)
   H2O [extracellular space] ⇌ H2O [periplasm]
   Genes: WP_073975455.1 or WP_081095398.1 (can also be spontaneous)

30. H2s transport via diffusion (extracellular to periplasm) (H2Stex)
   Hydrogen sulfide [extracellular space] ⇌ Hydrogen sulfide [periplasm]

31. Hydrogen transport via diffusion (extracellular to periplasm) (H2tex)
   H2 [extracellular space] ⇌ H2 [periplasm]
   Genes: WP_073975455.1

32. Proton transport via diffusion (extracellular to periplasm) (Htex)
   H+ [extracellular space] ⇌ H+ [periplasm]
   Genes: WP_073975455.1

33. Hypoxanthine transport via diffusion (extracellular to periplasm) (HYXNtex)
   Hypoxanthine [extracellular space] ⇌ Hypoxanthine [periplasm]
   Genes: WP_073975455.1

34. L-isoleucine transport via diffusion (extracellular to periplasm) (ILEtex)
   L-Isoleucine [extracellular space] ⇌ L-Isoleucine [periplasm]
   Genes: WP_073975455.1

35. Inositol transport via diffusion (extracellular to periplasm) (INSTtex)
   Myo-Inositol [extracellular space] ⇌ Myo-Inositol [periplasm]

36. Isethionate transport via diffusion (extracellular to periplasm) (ISETACtex)
   Isethionic acid [extracellular space] ⇌ Isethionic acid [periplasm]
   Genes: WP_073975455.1

37. Potassium transport via diffusion (extracellular to periplasm) (Ktex)
   Potassium [extracellular space] ⇌ Potassium [periplasm]
   Genes: WP_073975455.1

38. Lactose transport via diffusion (extracellular to periplasm) (LCTStex)
   Lactose [extracellular space] ⇌ Lactose [periplasm]

39. L-leucine transport via diffusion (extracellular to periplasm) (LEUtex)
   L-Leucine [extracellular space] ⇌ L-Leucine [periplasm]
   Genes: WP_073975455.1

40. Melibiose transport via diffusion (extracellular to periplasm) (MELIBtex)
   Melibiose [extracellular space] ⇌ Melibiose [periplasm]

41. Methanol transport via diffusion (extracellular to periplasm) (MEOHtex)
   Methanol [extracellular space] ⇌ Methanol [periplasm]
   Genes: WP_073975455.1

42. Magnesium (Mg+2) transport via diffusion (extracellular to periplasm) (MG2tex)
   Magnesium [extracellular space] ⇌ Magnesium [periplasm]
   Genes: WP_073975455.1

43. Manganese (Mn+2) transport via diffusion (extracellular to periplasm) (MNtex)
   Mn2+ [extracellular space] ⇌ Mn2+ [periplasm]
   Genes: WP_073975455.1

44. Molybdate transport via diffusion (extracellular to periplasm) (MOBDtex)
   Molybdate [extracellular space] ⇌ Molybdate [periplasm]
   Genes: WP_073975455.1

45. Methanesulfonate transport via diffusion (extracellular to periplasm) (MSO3tex)
   Methanesulfonate [extracellular space] ⇌ Methanesulfonate [periplasm]
   Genes: WP_073975455.1

46. Sodium transport via diffusion (extracellular to periplasm) (NAtex)
   Sodium [extracellular space] ⇌ Sodium [periplasm]
   Genes: WP_073975455.1

47. Ammonia transport via diffusion (extracellular to periplasm) (NH4tex)
   Ammonium [extracellular space] ⇌ Ammonium [periplasm]
   Genes: WP_073975455.1 (can also be spontaneous)

48. Nickel transport via diffusion (extracellular to periplasm) (NI2tex)
   Nickel [extracellular space] ⇌ Nickel [periplasm]
   Genes: WP_073975455.1

49. Nitrite transport via diffusion (extracellular to periplasm) (NO2tex)
   Nitrite [extracellular space] ⇌ Nitrite [periplasm]
   Genes: WP_073975455.1

50. Nitrate transport via diffusion (extracellular to periplasm) (NO3tex)
   Nitrate [extracellular space] ⇌ Nitrate [periplasm]
   Genes: WP_073975455.1

51. Octanoate transport via diffusion (extracellular to periplasm) (OCTAtex)
   Octanoate (n-C8:0) [extracellular space] ⇌ Octanoate (n-C8:0) [periplasm]

52. Phosphate transport via diffusion (extracellular to periplasm) (PItex)
   Phosphate [extracellular space] ⇌ Phosphate [periplasm]
   Genes: WP_073975455.1

53. Propionate transport via diffusion (PPAtex)
   Propionate (n-C3:0) [extracellular space] ⇌ Propionate (n-C3:0) [periplasm]
   Genes: WP_073975455.1

54. L-Prolinylglycine transport via diffusion (extracellular to periplasm) (PROGLYtex)
   L-Prolinylglycine [extracellular space] ⇌ L-Prolinylglycine [periplasm]

55. Putrescine transport via diffusion (extracellular to periplasm) (PTRCtex)
   Putrescine [extracellular space] ⇌ Putrescine [periplasm]

56. Pyruvate transport via diffusion (extracellular to periplasm) (PYRtex)
   Pyruvate [extracellular space] ⇌ Pyruvate [periplasm]
   Genes: WP_073975455.1

57. Shikimate transport via diffusion (extracellular to periplasm) (SKMtex)
   Shikimate [extracellular space] ⇌ Shikimate [periplasm]

58. Sulfite transport via diffusion (extracellular to periplasm) (SO3tex)
   Sulfite [extracellular space] ⇌ Sulfite [periplasm]
   Genes: WP_073975455.1

59. Sulfate transport via diffusion (extracellular to periplasm) (SO4tex)
   Sulfate [extracellular space] ⇌ Sulfate [periplasm]
   Genes: WP_073975455.1

60. Sulfoaceate transport via diffusion (extracellular to periplasm) (SULFACtex)
   Sulfoacetate [extracellular space] ⇌ Sulfoacetate [periplasm]
   Genes: WP_073975455.1

61. Taurine transport via diffusion (extracellular to periplasm) (TAURtex)
   Taurine [extracellular space] ⇌ Taurine [periplasm]
   Genes: WP_073975455.1

62. L-valine transport via diffusion (extracellular to periplasm) (VALtex)
   L-Valine [extracellular space] ⇌ L-Valine [periplasm]
   Genes: WP_073975455.1

63. Zinc (Zn+2) transport via diffusion (extracellular to periplasm) (Zn2tex)
   Zinc [extracellular space] ⇌ Zinc [periplasm]
   Genes: WP_073975455.1

Genes: WP_073975455.1, WP_073975004.1, WP_081095398.1